Menaquinone biosynthesis in Corynebacterium marinum DSM 44953

Class: Quinol/quinone metabolism. Proteins placed by automatic annotation (unreviewed entries).

Sub-pathway: menaquinol from 1,4-dihydroxy-2-naphthoate
Step 1 of 2: 1,4-dihydroxy-2-naphthoate polyprenyltransferase (EC 2.5.1.74). Genes: menA (B840_01645, A0A0B6TT86)
  an all-trans-polyprenyl diphosphate + 1,4-dihydroxy-2-naphthoate + H(+) = a 2-demethylmenaquinol + CO2 + diphosphate [RHEA:26478]
Step 2 of 2: demethylmenaquinone methyltransferase (EC 2.1.1.163). Genes: ubiE (B840_01700, A0A0B6TDH0)
  a 2-demethylmenaquinol + S-adenosyl-L-methionine = a menaquinol + S-adenosyl-L-homocysteine + H(+) [RHEA:42640]

Not placed at a step:
Member: o-succinylbenzoate synthase (EC 4.2.1.113). Genes: menC (B840_01675, A0A0B6TDG5)
  (1R,6R)-6-hydroxy-2-succinyl-cyclohexa-2,4-diene-1-carboxylate = 2-succinylbenzoate + H2O [RHEA:10196]
Member: 2-succinyl-5-enolpyruvyl-6-hydroxy-3-cyclohexene-1-carboxylic-acid synthase (EC 2.2.1.9). Genes: menD (B840_01685, A0A0B6TNZ6)
  isochorismate + 2-oxoglutarate + H(+) = 5-enolpyruvoyl-6-hydroxy-2-succinyl-cyclohex-3-ene-1-carboxylate + CO2 [RHEA:25593]
Member: 1,4-dihydroxy-2-naphthoyl-CoA synthase (EC 4.1.3.36). Genes: menB (B840_01665, A0A0B6TQV0)
  2-succinylbenzoyl-CoA + H(+) = 1,4-dihydroxy-2-naphthoyl-CoA + H2O [RHEA:26562]
